Glycerophospholipid metabolism in Lentzea kentuckyensis NRRL B 24416
Subsystem of EMBL GEMs Lentzea kentuckyensis NRRL B 24416, a genome-scale metabolic model of Lentzea kentuckyensis NRRL B 24416. It holds 83 reactions and 21 genes.
The model file names no subsystems; reactions are grouped by the subsystem or pathway that their identifiers have in BiGG, VMH, KEGG or MetaCyc, so a group may be only a fragment of its pathway.

- 2-Acyl-sn-glycero-3-phosphoethanolamine (n-C12:0) + ATP + Dodecanoate (n-C12:0) → AMP + Phosphatidylethanolamine (didodecanoyl, n-C12:0) + Diphosphate in the cytosol. 2-acyl-glycerophospho-ethanolamine acyltransferase (n-C12:0), encoded by WP_086666866.1.
- 2-Acyl-sn-glycero-3-phosphoethanolamine (n-C14:0) + ATP + Tetradecanoate (n-C14:0) → AMP + Phosphatidylethanolamine (ditetradecanoyl, n-C14:0) + Diphosphate in the cytosol. 2-acyl-glycerophospho-ethanolamine acyltransferase (n-C14:0), encoded by WP_086666866.1.
- 2-Acyl-sn-glycero-3-phosphoethanolamine (n-C14:1) + ATP + Tetradecenoate (n-C14:1) → AMP + Phosphatidylethanolamine (ditetradec-7-enoyl, n-C14:1) + Diphosphate in the cytosol. 2-acyl-glycerophospho-ethanolamine acyltransferase (n-C14:1), encoded by WP_086666866.1.
- 2-Acyl-sn-glycero-3-phosphoethanolamine (n-C16:0) + ATP + Hexadecanoate (n-C16:0) → AMP + Phosphatidylethanolamine (dihexadecanoyl, n-C16:0) + Diphosphate in the cytosol. 2-acyl-glycerophospho-ethanolamine acyltransferase (n-C16:0) (EC 2.3.1.40), encoded by WP_086666866.1.
- 2-Acyl-sn-glycero-3-phosphoethanolamine (n-C16:1) + ATP + Hexadecenoate (n-C16:1) → AMP + Phosphatidylethanolamine (dihexadec-9enoyl, n-C16:1) + Diphosphate in the cytosol. 2-acyl-glycerophospho-ethanolamine acyltransferase (n-C16:1), encoded by WP_086666866.1.
- 2-Acyl-sn-glycero-3-phosphoethanolamine (n-C18:0) + ATP + Octadecanoate (n-C18:0) → AMP + Phosphatidylethanolamine (dioctadecanoyl, n-C18:0) + Diphosphate in the cytosol. 2-acyl-glycerophospho-ethanolamine acyltransferase (n-C18:0) (EC 2.3.1.40), encoded by WP_086666866.1.
- 2-Acyl-sn-glycero-3-phosphoglycerol (n-C12:0) + ATP + Dodecanoate (n-C12:0) → AMP + Phosphatidylglycerol (didodecanoyl, n-C12:0) + Diphosphate in the cytosol. 2-acyl-glycerophospho-glycerol acyltransferase (n-C12:0), encoded by WP_086666866.1.
- 2-Acyl-sn-glycero-3-phosphoglycerol (n-C14:0) + ATP + Tetradecanoate (n-C14:0) → AMP + Phosphatidylglycerol (ditetradecanoyl, n-C14:0) + Diphosphate in the cytosol. 2-acyl-glycerophospho-glycerol acyltransferase (n-C14:0), encoded by WP_086666866.1.
- 2-Acyl-sn-glycero-3-phosphoglycerol (n-C14:1) + ATP + Tetradecenoate (n-C14:1) → AMP + Phosphatidylglycerol (ditetradec-7-enoyl, n-C14:1) + Diphosphate in the cytosol. 2-acyl-glycerophospho-glycerol acyltransferase (n-C14:1), encoded by WP_086666866.1.
- 2-Acyl-sn-glycero-3-phosphoglycerol (n-C16:0) + ATP + Hexadecanoate (n-C16:0) → AMP + Phosphatidylglycerol (dihexadecanoyl, n-C16:0) + Diphosphate in the cytosol. 2-acyl-glycerophospho-glycerol acyltransferase (n-C16:0), encoded by WP_086666866.1.
- 2-Acyl-sn-glycero-3-phosphoglycerol (n-C16:1) + ATP + Hexadecenoate (n-C16:1) → AMP + Phosphatidylglycerol (dihexadec-9-enoyl, n-C16:1) + Diphosphate in the cytosol. 2-acyl-glycerophospho-glycerol acyltransferase (n-C16:1), encoded by WP_086666866.1.
- 2-Acyl-sn-glycero-3-phosphoglycerol (n-C18:0) + ATP + Octadecanoate (n-C18:0) → AMP + Phosphatidylglycerol (dioctadecanoyl, n-C18:0) + Diphosphate in the cytosol. 2-acyl-glycerophospho-glycerol acyltransferase (n-C18:0), encoded by WP_086666866.1.
- H+ + Cis-octadec-11-enoyl-[acyl-carrier protein] (n-C18:1) + Phosphate → Acyl carrier protein + Octadecanoyl-phosphate (n-C18:1) in the cytosol. Acyl-(acyl carrier protein):phosphate acyltransferase (C18:1), no gene assigned.
- H2O + Octadecanoyl-phosphate (n-C18:1) → 2 H+ + Octadecenoate (n-C18:1) + Phosphate in the cytosol. Acylphosphatase (C18:1), encoded by WP_086660757.1.
- 2-Acyl-sn-glycero-3-phosphoethanolamine (n-C18:1) + ATP + Octadecenoate (n-C18:1) → AMP + Phosphatidylethanolamine (dioctadec-11-enoyl, n-C18:1) + Diphosphate in the cytosol. 2-acyl-glycerophospho-ethanolamine acyltransferase (n-C18:1), encoded by WP_086666866.1.
- 2-Acyl-sn-glycero-3-phosphoglycerol (n-C18:1) + ATP + Octadecenoate (n-C18:1) → AMP + Phosphatidylglycerol (dioctadec-11-enoyl, n-C18:1) + Diphosphate in the cytosol. 2-acyl-glycerophospho-glycerol acyltransferase (n-C18:1), encoded by WP_086666866.1.
- Sn-Glycero-3-phosphoethanolamine + H2O → Ethanolamine + Glycerol 3-phosphate + H+ in the cytosol. Glycerophosphodiester phosphodiesterase (Glycerophosphoethanolamine) (EC 3.1.4.46), encoded by WP_086661313.1 or WP_086663000.1 or WP_086663003.1.
- Dodecanoyl-ACP (n-C12:0ACP) + Glycerol 3-phosphate → 1-dodecanoyl-sn-glycerol 3-phosphate + Acyl carrier protein in the cytosol. Glycerol-3-phosphate acyltransferase (C12:0) (EC 2.3.1.15), no gene assigned.
- 1-dodecanoyl-sn-glycerol 3-phosphate + Dodecanoyl-ACP (n-C12:0ACP) → Acyl carrier protein + 1,2-didodecanoyl-sn-glycerol 3-phosphate in the cytosol. 1-tetradecanoyl-sn-glycerol 3-phosphate O-acyltransferase (n-C12:0) (EC 2.3.1.51), encoded by WP_086660670.1.
- CTP + H+ + 1,2-didodecanoyl-sn-glycerol 3-phosphate → CDP-1,2-didodecanoylglycerol + Diphosphate in the cytosol. CDP-diacylglycerol synthetase (n-C12:0) (EC 2.7.7.41), encoded by WP_086665731.1.
- CDP-1,2-didodecanoylglycerol + H2O → CMP + 2 H+ + 1,2-didodecanoyl-sn-glycerol 3-phosphate in the cytosol. CDP-Diacylglycerol pyrophostatase (n-C12:0) (EC 3.6.1.26), no gene assigned.
- Glycerol 3-phosphate + Myristoyl-ACP (n-C14:0ACP) → 1-tetradecanoyl-sn-glycerol 3-phosphate + Acyl carrier protein in the cytosol. Glycerol-3-phosphate acyltransferase (C14:0) (EC 2.3.1.15), no gene assigned.
- 1-tetradecanoyl-sn-glycerol 3-phosphate + Myristoyl-ACP (n-C14:0ACP) → Acyl carrier protein + 1,2-ditetradecanoyl-sn-glycerol 3-phosphate in the cytosol. 1-tetradecanoyl-sn-glycerol 3-phosphate O-acyltransferase (n-C14:0) (EC 2.3.1.51), encoded by WP_086660670.1.
- CTP + H+ + 1,2-ditetradecanoyl-sn-glycerol 3-phosphate → CDP-1,2-ditetradecanoylglycerol + Diphosphate in the cytosol. CDP-diacylglycerol synthetase (n-C14:0) (EC 2.7.7.41), encoded by WP_086665731.1.
- CDP-1,2-ditetradecanoylglycerol + H2O → CMP + 2 H+ + 1,2-ditetradecanoyl-sn-glycerol 3-phosphate in the cytosol. CDP-Diacylglycerol pyrophostatase (n-C14:0) (EC 3.6.1.26), no gene assigned.
- Glycerol 3-phosphate + Palmitoyl-ACP (n-C16:0ACP) → 1-hexadecanoyl-sn-glycerol 3-phosphate + Acyl carrier protein in the cytosol. Glycerol-3-phosphate acyltransferase (C16:0) (EC 2.3.1.15), no gene assigned.
- 1-hexadecanoyl-sn-glycerol 3-phosphate + Palmitoyl-ACP (n-C16:0ACP) → Acyl carrier protein + 1,2-dihexadecanoyl-sn-glycerol 3-phosphate in the cytosol. 1-hexadecanoyl-sn-glycerol 3-phosphate O-acyltransferase (n-C16:0) (EC 2.3.1.51), encoded by WP_086660670.1 or WP_086662328.1 or WP_086667151.1.
- CTP + H+ + 1,2-dihexadecanoyl-sn-glycerol 3-phosphate → CDP-1,2-dihexadecanoylglycerol + Diphosphate in the cytosol. CDP-diacylglycerol synthetase (n-C16:0) (EC 2.7.7.41), encoded by WP_086665643.1 or WP_086665731.1.
- CDP-1,2-dihexadecanoylglycerol + Myo-Inositol → CMP + H+ + Phosphatidyl 1D myo inositol in the cytosol. CDPPT160, encoded by WP_086667786.1.
- CDP-1,2-dihexadecanoylglycerol + Glycerol 3-phosphate → CMP + H+ + Phosphatidylglycerophosphate (dihexadecanoyl, n-C16:0) in the cytosol. Phosphatidylglycerol synthase (n-C16:0) (EC 2.7.8.5), encoded by WP_086665770.1 or WP_086667677.1.
- CDP-1,2-dihexadecanoylglycerol + L-Serine → CMP + H+ + Phosphatidylserine (dihexadecanoyl, n-C16:0) in the cytosol. Phosphatidylserine syntase (n-C16:0) (EC 2.7.8.8), encoded by WP_086662583.1.
- H+ + Phosphatidylserine (dihexadecanoyl, n-C16:0) → CO2 + Phosphatidylethanolamine (dihexadecanoyl, n-C16:0) in the cytosol. Phosphatidylserine decarboxylase (n-C16:0) (EC 4.1.1.65), encoded by WP_086662584.1.
- H2O + 1,2-dihexadecanoyl-sn-glycerol 3-phosphate → 1,2-Diacyl-sn-glycerol (dihexadecanoyl, n-C16:0) + Phosphate in the cytosol. Phosphatidate phosphatase (n-C16:0) (EC 3.1.3.4), encoded by WP_086661808.1.
- 1,2-Diacyl-sn-glycerol (dihexadecanoyl, n-C16:0) + ATP → ADP + H+ + 1,2-dihexadecanoyl-sn-glycerol 3-phosphate in the cytosol. Diacylglycerol kinase (n-C16:0) (EC 2.7.1.107), encoded by WP_086665430.1.
- Glycerol 3-phosphate + Cis-hexadec-9-enoyl-[acyl-carrier protein] (n-C16:1) → 1-hexadec-9-enoyl-sn-glycerol 3-phosphate + Acyl carrier protein in the cytosol. Glycerol-3-phosphate acyltransferase (C16:1) (EC 2.3.1.15), no gene assigned.
- 1-hexadec-9-enoyl-sn-glycerol 3-phosphate + Cis-hexadec-9-enoyl-[acyl-carrier protein] (n-C16:1) → Acyl carrier protein + 1,2-dihexadec-9-enoyl-sn-glycerol 3-phosphate in the cytosol. 1-hexadec-7-enoyl-sn-glycerol 3-phosphate O-acyltransferase (n-C16:1) (EC 2.3.1.51), encoded by WP_086660670.1 or WP_086662328.1.
- CTP + H+ + 1,2-dihexadec-9-enoyl-sn-glycerol 3-phosphate → CDP-1,2-dihexadec-9-enoylglycerol + Diphosphate in the cytosol. CDP-diacylglycerol synthetase (n-C16:1) (EC 2.7.7.41), encoded by WP_086665731.1.
- CDP-1,2-dihexadec-9-enoylglycerol + Glycerol 3-phosphate → CMP + H+ + Phosphatidylglycerophosphate (dihexadec-9-enoyl, n-C16:1) in the cytosol. Phosphatidylglycerol synthase (n-C16:1) (EC 2.7.8.5), no gene assigned.
- Glycerol 3-phosphate + Octadecanoyl-ACP (n-C18:0ACP) → 1-octadecanoyl-sn-glycerol 3-phosphate + Acyl carrier protein in the cytosol. Glycerol-3-phosphate acyltransferase (C18:0) (EC 2.3.1.15), no gene assigned.
- 1-octadecanoyl-sn-glycerol 3-phosphate + Octadecanoyl-ACP (n-C18:0ACP) → Acyl carrier protein + 1,2-dioctadecanoyl-sn-glycerol 3-phosphate in the cytosol. 1-octadecanoyl-sn-glycerol 3-phosphate O-acyltransferase (n-C18:0) (EC 2.3.1.51), encoded by WP_086660670.1 or WP_086662328.1.
- CTP + H+ + 1,2-dioctadecanoyl-sn-glycerol 3-phosphate → CDP-1,2-dioctadecanoylglycerol + Diphosphate in the cytosol. CDP-diacylglycerol synthetase (n-C18:0) (EC 2.7.7.41), encoded by WP_086665731.1.
- CDP-1,2-dioctadecanoylglycerol + L-Serine → CMP + H+ + Phosphatidylserine (dioctadecanoyl, n-C18:0) in the cytosol. Phosphatidylserine syntase (n-C18:0) (EC 2.7.8.8), encoded by WP_086662583.1.
- H+ + Phosphatidylserine (dioctadecanoyl, n-C18:0) → CO2 + Phosphatidylethanolamine (dioctadecanoyl, n-C18:0) in the cytosol. Phosphatidylserine decarboxylase (n-C18:0) (EC 4.1.1.65), encoded by WP_086662584.1.
- Glycerol 3-phosphate + Cis-octadec-11-enoyl-[acyl-carrier protein] (n-C18:1) → 1-octadec-11-enoyl-sn-glycerol 3-phosphate + Acyl carrier protein in the cytosol. Glycerol-3-phosphate acyltransferase (C18:1) (EC 2.3.1.15), no gene assigned.
- 1-octadec-11-enoyl-sn-glycerol 3-phosphate + Cis-octadec-11-enoyl-[acyl-carrier protein] (n-C18:1) → Acyl carrier protein + 1,2-dioctadec-11-enoyl-sn-glycerol 3-phosphate in the cytosol. 1-octadec-7-enoyl-sn-glycerol 3-phosphate O-acyltransferase (n-C18:1) (EC 2.3.1.51), encoded by WP_086660670.1 or WP_086662328.1.
- CTP + H+ + 1,2-dioctadec-11-enoyl-sn-glycerol 3-phosphate → CDP-1,2-dioctadec-11-enoylglycerol + Diphosphate in the cytosol. CDP-diacylglycerol synthetase (n-C18:1) (EC 2.7.7.41), encoded by WP_086665731.1.
- CDP-1,2-dioctadec-11-enoylglycerol + H2O → CMP + 2 H+ + 1,2-dioctadec-11-enoyl-sn-glycerol 3-phosphate in the cytosol. CDP-Diacylglycerol pyrophostatase (n-C18:1) (EC 3.6.1.26), no gene assigned.
- Glycerol 3-phosphate + Nicotinamide adenine dinucleotide ⇌ Dihydroxyacetone phosphate + H+ + Nicotinamide adenine dinucleotide - reduced in the cytosol. Glycerol-3-phosphate dehydrogenase (NAD) (EC 1.1.1.94), encoded by WP_086660728.1 or WP_086661001.1 or WP_086666276.1 or WP_086666876.1.
- Glycerophosphoglycerol + H2O → Glycerol + Glycerol 3-phosphate + H+ in the cytosol. Glycerophosphodiester phosphodiesterase (Glycerophosphoglycerol) (EC 3.1.4.46), encoded by WP_086663003.1.
- H2O + Phosphatidylglycerophosphate (dihexadecanoyl, n-C16:0) → Phosphatidylglycerol (dihexadecanoyl, n-C16:0) + Phosphate in the periplasm. Phosphatidylglycerol phosphate phosphatase (periplasm, n-C16:0) (EC 3.1.3.27), no gene assigned.
- H2O + Phosphatidylglycerol (dihexadecanoyl, n-C16:0) → 2-Acyl-sn-glycero-3-phosphoglycerol (n-C16:0) + H+ + Hexadecanoate (n-C16:0) in the periplasm. Phospholipase A1 (phosphatidylglycerol, n-C16:0) (periplasm), no gene assigned.
- H2O + Phosphatidylglycerol (dihexadecanoyl, n-C16:0) → 1-Acyl-sn-glycero-3-phosphoglycerol (n-C16:0) + H+ + Hexadecanoate (n-C16:0) in the periplasm. Phospholipase A2 (phosphatidylglycerol, n-C16:0) (periplasm), no gene assigned.
- 1-Acyl-sn-glycero-3-phosphoglycerol (n-C16:0) + H2O → Glycerophosphoglycerol + H+ + Hexadecanoate (n-C16:0) in the periplasm. Lysophospholipase L1 (2-acylglycerophosphoglycerol, n-C16:0) (periplasm), no gene assigned.
- H2O + Phosphatidylglycerophosphate (dihexadec-9-enoyl, n-C16:1) → Phosphatidylglycerol (dihexadec-9-enoyl, n-C16:1) + Phosphate in the periplasm. Phosphatidylglycerol phosphate phosphatase (periplasm, n-C16:1) (EC 3.1.3.27), no gene assigned.
- H2O + Phosphatidylglycerol (dihexadec-9-enoyl, n-C16:1) → 2-Acyl-sn-glycero-3-phosphoglycerol (n-C16:1) + H+ + Hexadecenoate (n-C16:1) in the periplasm. Phospholipase A1 (phosphatidylglycerol, n-C16:1) (periplasm), no gene assigned.
- H2O + Phosphatidylglycerol (dihexadec-9-enoyl, n-C16:1) → 1-Acyl-sn-glycero-3-phosphoglycerol (n-C16:1) + H+ + Hexadecenoate (n-C16:1) in the periplasm. Phospholipase A2 (phosphatidylglycerol, n-C16:1) (periplasm), no gene assigned.
- 1-Acyl-sn-glycero-3-phosphoglycerol (n-C16:1) + H2O → Glycerophosphoglycerol + H+ + Hexadecenoate (n-C16:1) in the periplasm. Lysophospholipase L1 (2-acylglycerophosphoglycerol, n-C16:1) (periplasm), no gene assigned.
- H2O + Phosphatidylethanolamine (didodecanoyl, n-C12:0) → 2-Acyl-sn-glycero-3-phosphoethanolamine (n-C12:0) + Dodecanoate (n-C12:0) + H+ in the periplasm. Phospholipase A1 (phosphatidylethanolamine, n-C12:0) (periplasm), no gene assigned.
- H2O + Phosphatidylethanolamine (ditetradecanoyl, n-C14:0) → 2-Acyl-sn-glycero-3-phosphoethanolamine (n-C14:0) + H+ + Tetradecanoate (n-C14:0) in the periplasm. Phospholipase A1 (phosphatidylethanolamine, n-C14:0) (periplasm), no gene assigned.
- H2O + Phosphatidylethanolamine (ditetradec-7-enoyl, n-C14:1) → 2-Acyl-sn-glycero-3-phosphoethanolamine (n-C14:1) + H+ + Tetradecenoate (n-C14:1) in the periplasm. Phospholipase A1 (phosphatidylethanolamine, n-C14:1) (periplasm), no gene assigned.
- H2O + Phosphatidylethanolamine (dihexadec-9enoyl, n-C16:1) → 2-Acyl-sn-glycero-3-phosphoethanolamine (n-C16:1) + H+ + Hexadecenoate (n-C16:1) in the periplasm. Phospholipase A1 (phosphatidylethanolamine, n-C16:1) (periplasm), no gene assigned.
- H2O + Phosphatidylethanolamine (dioctadec-11-enoyl, n-C18:1) → 2-Acyl-sn-glycero-3-phosphoethanolamine (n-C18:1) + H+ + Octadecenoate (n-C18:1) in the periplasm. Phospholipase A1 (phosphatidylethanolamine, n-C18:1) (periplasm), no gene assigned.
- H2O + Phosphatidylglycerol (didodecanoyl, n-C12:0) → 2-Acyl-sn-glycero-3-phosphoglycerol (n-C12:0) + Dodecanoate (n-C12:0) + H+ in the periplasm. Phospholipase A1 (phosphatidylglycerol, n-C12:0) (periplasm), no gene assigned.
- H2O + Phosphatidylglycerol (ditetradecanoyl, n-C14:0) → 2-Acyl-sn-glycero-3-phosphoglycerol (n-C14:0) + H+ + Tetradecanoate (n-C14:0) in the periplasm. Phospholipase A1 (phosphatidylglycerol, n-C14:0) (periplasm), no gene assigned.
- H2O + Phosphatidylglycerol (ditetradec-7-enoyl, n-C14:1) → 2-Acyl-sn-glycero-3-phosphoglycerol (n-C14:1) + H+ + Tetradecenoate (n-C14:1) in the periplasm. Phospholipase A1 (phosphatidylglycerol, n-C14:1) (periplasm), no gene assigned.
- H2O + Phosphatidylglycerol (dioctadecanoyl, n-C18:0) → 2-Acyl-sn-glycero-3-phosphoglycerol (n-C18:0) + H+ + Octadecanoate (n-C18:0) in the periplasm. Phospholipase A1 (phosphatidylglycerol, n-C18:0) (periplasm), no gene assigned.
- H2O + Phosphatidylglycerol (dioctadec-11-enoyl, n-C18:1) → 2-Acyl-sn-glycero-3-phosphoglycerol (n-C18:1) + H+ + Octadecenoate (n-C18:1) in the periplasm. Phospholipase A1 (phosphatidylglycerol, n-C18:1) (periplasm), no gene assigned.
- H2O + 1,2-didodecanoyl-sn-glycerol 3-phosphate → 1-dodecanoyl-sn-glycerol 3-phosphate + Dodecanoate (n-C12:0) + H+ in the periplasm. Phospholipase A2 (phosphatidate, n-C12:0) (periplasm) (EC 3.1.1.4), no gene assigned.
- 1-dodecanoyl-sn-glycerol 3-phosphate + H2O → Dodecanoate (n-C12:0) + Glycerol 3-phosphate + H+ in the periplasm. Lysophospholipase L1 (2-acylglycerophosphotidate, n-C12:0) (periplasm) (EC 3.1.1.5), no gene assigned.
- H2O + 1,2-ditetradecanoyl-sn-glycerol 3-phosphate → 1-tetradecanoyl-sn-glycerol 3-phosphate + H+ + Tetradecanoate (n-C14:0) in the periplasm. Phospholipase A2 (phosphatidate, n-C14:0) (periplasm) (EC 3.1.1.4), no gene assigned.
- 1-tetradecanoyl-sn-glycerol 3-phosphate + H2O → Glycerol 3-phosphate + H+ + Tetradecanoate (n-C14:0) in the periplasm. Lysophospholipase L1 (2-acylglycerophosphotidate, n-C14:0) (periplasm) (EC 3.1.1.5), no gene assigned.
- H2O + 1,2-dioctadecanoyl-sn-glycerol 3-phosphate → 1-octadecanoyl-sn-glycerol 3-phosphate + H+ + Octadecanoate (n-C18:0) in the periplasm. Phospholipase A2 (phosphatidate, n-C18:0) (periplasm) (EC 3.1.1.4), no gene assigned.
- 1-octadecanoyl-sn-glycerol 3-phosphate + H2O → Glycerol 3-phosphate + H+ + Octadecanoate (n-C18:0) in the periplasm. Lysophospholipase L1 (2-acylglycerophosphotidate, n-C18:0) (periplasm) (EC 3.1.1.5), no gene assigned.
- H2O + 1,2-dioctadec-11-enoyl-sn-glycerol 3-phosphate → 1-octadec-11-enoyl-sn-glycerol 3-phosphate + H+ + Octadecenoate (n-C18:1) in the periplasm. Phospholipase A2 (phosphatidate, n-C18:1) (periplasm), no gene assigned.
- 1-octadec-11-enoyl-sn-glycerol 3-phosphate + H2O → Glycerol 3-phosphate + H+ + Octadecenoate (n-C18:1) in the periplasm. Lysophospholipase L1 (2-acylglycerophosphotidate, n-C18:1) (periplasm), no gene assigned.
- H2O + Phosphatidylethanolamine (dihexadecanoyl, n-C16:0) → 1-Acyl-sn-glycero-3-phosphoethanolamine (n-C16:0) + H+ + Hexadecanoate (n-C16:0) in the periplasm. Phospholipase A2 (phosphatidylethanolamine, n-C16:0) (periplasm), no gene assigned.
- 1-Acyl-sn-glycero-3-phosphoethanolamine (n-C16:0) + H2O → Sn-Glycero-3-phosphoethanolamine + H+ + Hexadecanoate (n-C16:0) in the periplasm. Lysophospholipase L1 (2-acylglycerophosphoethanolamine, n-C16:0) (periplasm), no gene assigned.
- H2O + Phosphatidylethanolamine (dioctadecanoyl, n-C18:0) → 1-Acyl-sn-glycero-3-phosphoethanolamine (n-C18:0) + H+ + Octadecanoate (n-C18:0) in the periplasm. Phospholipase A2 (phosphatidylethanolamine, n-C18:0) (periplasm), no gene assigned.
- 1-Acyl-sn-glycero-3-phosphoethanolamine (n-C18:0) + H2O → Sn-Glycero-3-phosphoethanolamine + H+ + Octadecanoate (n-C18:0) in the periplasm. Lysophospholipase L1 (2-acylglycerophosphoethanolamine, n-C18:0) (periplasm), no gene assigned.
- H2O + Cdp diacylglycerol (C16:0, C19:0) → CMP + 2 H+ + 1,2-sn-glycerol 3-phosphate in the cytosol. CDP-Diacylglycerol pyrophostatase (C16:0, C19:0), no gene assigned.
- CTP + H+ + 1,2-sn-glycerol 3-phosphate → Diphosphate + Cdp diacylglycerol (C16:0, C19:0) in the cytosol. CDP-diacylglycerol synthetase (C16:0, C19:0), encoded by WP_086665643.1.
- H2O + Cdp diacylglycerol (C19:0, C19:0) → CMP + 2 H+ + 1,2-sn-glycerol 3-phosphate in the cytosol. CDAPPA190, no gene assigned.
- CTP + H+ + 1,2-sn-glycerol 3-phosphate → Diphosphate + Cdp diacylglycerol (C19:0, C19:0) in the cytosol. DASYN190190, encoded by WP_086665643.1.